A KEGG organism pathway
Organism: Solidesulfovibrio sp. DCME (Prokaryotes > Bacteria > Thermodesulfobacteriota > Solidesulfovibrio)
Projected from a reference pathway through KEGG orthologs, so not all of it need apply to this organism.
Only part of this genome's gene assignments is listed here.

Interactions and regulation (reference wiring, genes placed by orthology)
Heme is linked to ccmA (relation type not given).
L-Valine/L-Leucine/L-Isoleucine is linked to the complex of livM + ACP59X_17330 [livK]/ACP59X_22480 [livK] (relation type not given).
Zinc cation is linked to ACP59X_13430 [znuA] (relation type not given).
Cobalt ion is linked to cbiQ (relation type not given).
Nickel is linked to cbiQ (relation type not given).

Genes
livM (ACP59X_23305): high-affinity branched-chain amino acid ABC transporter permease LivM [K01998]
ACP59X_17330: ABC transporter substrate-binding protein [K01999]
ACP59X_22480: ABC transporter substrate-binding protein [K01999]
cbiQ (ACP59X_10710): cobalt/nickel transport system permease protein [K02008]
ccmA (ACP59X_10580): heme exporter protein A [K02193; EC 7.6.2.5]
ACP59X_13430: metal ABC transporter solute-binding protein, Zn/Mn family [K09815]

This pathway is ABC transporters - Solidesulfovibrio sp. DCME.
KEGG pathway soli02010
Class: Environmental Information Processing > Membrane transport
